XMP biosynthesis via de novo pathway in Brucella oryzae

Class: Purine metabolism. Proteins placed by automatic annotation (unreviewed entries).

Sub-pathway: XMP from IMP
Step 1 of 1: IMP dehydrogenase (EC 1.1.1.205). Genes: guaB (C3731_09800, A0A2S7IZW5)
  IMP + NAD(+) + H2O = XMP + NADH + H(+) [RHEA:11708]
